Pentose and glucuronate interconversions - Streptococcus lutetiensis
KEGG pathway slu00040
Organism: Streptococcus lutetiensis (Prokaryotes > Bacteria > Bacilli > Streptococcus)
Derived from the reference map by orthology, which does not show that the pathway is active here.
Class: Metabolism > Carbohydrate metabolism

[Reactions]
  UDP-glucose <=> UDP-glucuronate. UDP-glucose + H2O + 2 NAD+ <=> UDP-glucuronate + 2 NADH + 2 H+ (R00286, EC 1.1.1.22). Catalysed by UDPglucose 6-dehydrogenase: KE3_0790.
  D-Glucose 1-phosphate => UDP-glucose. UTP + D-Glucose 1-phosphate <=> Diphosphate + UDP-glucose (R00289, EC 2.7.7.9). Catalysed by UTP--glucose-1-phosphate uridylyltransferase: KE3_1896.
  D-Ribulose 5-phosphate <=> D-Xylulose 5-phosphate (R01529, EC 5.1.3.1). Catalysed by ribulose-phosphate 3-epimerase: KE3_1834.

[Compounds on the reference map, across all species]
Pyruvate; 2-Oxoglutarate; UDP-glucose; D-Glucose 1-phosphate; Glycerone phosphate; Glycerol; UDP-glucuronate; D-Xylose; D-Glucuronate; D-Ribulose 5-phosphate; 2-Dehydro-3-deoxy-D-gluconate; D-Arabinose; D-Xylulose 5-phosphate; L-Arabinose; Glycolaldehyde; D-Ribulose; D-Xylulose; L-Xylulose; D-Galacturonate; Xylitol; 2,5-Dioxopentanoate; Pectate; Ribitol; D-Lyxose; D-Xylonate; L-Ribulose; D-Mannonate; L-Arabitol; D-Tagaturonate; 3-Dehydro-L-gulonate; Pectin; CDP-ribitol; L-Gulonate; D-Altronate; D-Fructuronate; D-Ribitol 5-phosphate; L-Ribulose 5-phosphate; L-Lyxose; D-Arabitol; D-Xylonolactone; Digalacturonate; L-Glyceraldehyde; D-Xylono-1,4-lactone; beta-D-Glucuronoside; L-Xylulose 5-phosphate; 2-Dehydro-3-deoxy-D-xylonate; 5-Dehydro-4-deoxy-D-glucuronate; (4S)-4,6-Dihydroxy-2,5-dioxohexanoate; (4R,5S)-4,5,6-Trihydroxy-2,3-dioxohexanoate; D-Glucuronate 1-phosphate; L-Xylonate; L-Lyxonate; 4-(4-Deoxy-alpha-D-gluc-4-enuronosyl)-D-galacturonate; L-Xylulose 1-phosphate; 3-Dehydro-L-gulonate 6-phosphate; L-Galactonate; 2-Dehydro-3-deoxy-L-galactonate; 3,6-Anhydro-alpha-L-galactopyranose; 3,6-Anhydro-L-galactonate; D-Ribulose 1-phosphate; 4-Deoxy-L-threo-hex-4-enopyranuronate

[Related pathways]
  Glycolysis / Gluconeogenesis; Citrate cycle (TCA cycle); Pentose phosphate pathway; Galactose metabolism; Ascorbate and aldarate metabolism; Amino sugar and nucleotide sugar metabolism; Glycerolipid metabolism; Inositol phosphate metabolism; Riboflavin metabolism
